Organism: Neoasaia chiangmaiensis. Proteins placed by automatic annotation (unreviewed entries).

Member: D-alanine--D-alanine ligase (EC 6.3.2.4). Genes: ddl (A0U93_14255, A0A1U9KUP0)
  2 D-alanine + ATP = D-alanyl-D-alanine + ADP + phosphate + H(+) [RHEA:11224]
Member: UDP-N-acetylmuramate dehydrogenase (EC 1.3.1.98). Genes: murB (A0U93_14260, A0A1U9KT23)
  UDP-N-acetyl-alpha-D-muramate + NADP(+) = UDP-N-acetyl-3-O-(1-carboxyvinyl)-alpha-D-glucosamine + NADPH + H(+) [RHEA:12248]
Member: UDP-N-acetylmuramoyl-L-alanine--D-glutamate ligase (EC 6.3.2.9). Genes: murD (A0U93_14280, A0A1U9KST5)
  UDP-N-acetyl-alpha-D-muramoyl-L-alanine + D-glutamate + ATP = UDP-N-acetyl-alpha-D-muramoyl-L-alanyl-D-glutamate + ADP + phosphate + H(+) [RHEA:16429]
Member: UDP-N-acetylglucosamine 1-carboxyvinyltransferase (EC 2.5.1.7). Genes: murA (A0U93_14585, A0A1U9KTD6)
  phosphoenolpyruvate + UDP-N-acetyl-alpha-D-glucosamine = UDP-N-acetyl-3-O-(1-carboxyvinyl)-alpha-D-glucosamine + phosphate [RHEA:18681]
Member: UDP-N-acetylmuramate--L-alanine ligase (EC 6.3.2.8). Genes: murC (A0U93_14265, A0A1U9KT89)
  UDP-N-acetyl-alpha-D-muramate + L-alanine + ATP = UDP-N-acetyl-alpha-D-muramoyl-L-alanine + ADP + phosphate + H(+) [RHEA:23372]
Member: UDP-N-acetylmuramoyl-L-alanyl-D-glutamate--2,6-diaminopimelate ligase (EC 6.3.2.13). Genes: murE (A0U93_14295, A0A1U9KSU8)
  UDP-N-acetyl-alpha-D-muramoyl-L-alanyl-D-glutamate + meso-2,6-diaminopimelate + ATP = UDP-N-acetyl-alpha-D-muramoyl-L-alanyl-gamma-D-glutamyl-meso-2,6-diaminopimelate + ADP + phosphate + H(+) [RHEA:23676]
Member: peptidoglycan glycosyltransferase (EC 2.4.99.28). Genes: mrdB (A0U93_13705, A0A1U9KSP1), A0U93_07825 (A0A1U9KU68)
  [GlcNAc-(1->4)-Mur2Ac(oyl-L-Ala-gamma-D-Glu-L-Lys-D-Ala-D-Ala)](n)-di-trans,octa-cis-undecaprenyl diphosphate + beta-D-GlcNAc-(1->4)-Mur2Ac(oyl-L-Ala-gamma-D-Glu-L-Lys-D-Ala-D-Ala)-di-trans,octa-cis-undecaprenyl diphosphate = [GlcNAc-(1->4)-Mur2Ac(oyl-L-Ala-gamma-D-Glu-L-Lys-D-Ala-D-Ala)](n+1)-di-trans,octa-cis-undecaprenyl diphosphate + di-trans,octa-cis-undecaprenyl diphosphate + H(+) [RHEA:23708]
Member: UDP-N-acetylmuramoyl-tripeptide--D-alanyl-D-alanine ligase (EC 6.3.2.10). Genes: murF (A0U93_14290, A0A1U9KSX7)
  D-alanyl-D-alanine + UDP-N-acetyl-alpha-D-muramoyl-L-alanyl-gamma-D-glutamyl-meso-2,6-diaminopimelate + ATP = UDP-N-acetyl-alpha-D-muramoyl-L-alanyl-gamma-D-glutamyl-meso-2,6-diaminopimeloyl-D-alanyl-D-alanine + ADP + phosphate + H(+) [RHEA:28374]
Member: phospho-N-acetylmuramoyl-pentapeptide-transferase (EC 2.7.8.13). Genes: mraY (A0U93_14285, A0A1U9KSS5)
  UDP-N-acetyl-alpha-D-muramoyl-L-alanyl-gamma-D-glutamyl-meso-2,6-diaminopimeloyl-D-alanyl-D-alanine + di-trans,octa-cis-undecaprenyl phosphate = di-trans,octa-cis-undecaprenyl diphospho-N-acetyl-alpha-D-muramoyl-L-alanyl-D-glutamyl-meso-2,6-diaminopimeloyl-D-alanyl-D-alanine + UMP [RHEA:28386]
Member: undecaprenyldiphospho-muramoylpentapeptide beta-N-acetylglucosaminyltransferase (EC 2.4.1.227). Genes: murG (A0U93_14270, A0A1U9KSS7)
  di-trans,octa-cis-undecaprenyl diphospho-N-acetyl-alpha-D-muramoyl-L-alanyl-D-glutamyl-meso-2,6-diaminopimeloyl-D-alanyl-D-alanine + UDP-N-acetyl-alpha-D-glucosamine = di-trans,octa-cis-undecaprenyl diphospho-[N-acetyl-alpha-D-glucosaminyl-(1->4)]-N-acetyl-alpha-D-muramoyl-L-alanyl-D-glutamyl-meso-2,6-diaminopimeloyl-D-alanyl-D-alanine + UDP + H(+) [RHEA:31227]
Other members. Genes: A0U93_02780 (A0A1U9KMM8), murJ (A0U93_03835, A0A1U9KN54)

Pathway: peptidoglycan biosynthesis (cell wall biogenesis) in Neoasaia chiangmaiensis.
